Mismatch repair - Methanoculleus chikugoensis
KEGG pathway mchk03430
Organism: Methanoculleus chikugoensis (Prokaryotes > Archaea > Methanobacteriota > Methanoculleus)
The steps and any description are KEGG's general ones. This genome's genes are matched to them by orthology.
Only part of this genome's gene assignments is listed here.
Class: Genetic Information Processing > Replication and repair

## Genes
  mutL (MchiMG62_22590): DNA mismatch repair protein MutL [K03572]
  xseA (MchiMG62_22900): exodeoxyribonuclease 7 large subunit [K03601; EC 3.1.11.6]
  MchiMG62_22910: hypothetical protein [K03602; EC 3.1.11.6]
  MchiMG62_06410: restriction endonuclease subunit M [K06223; EC 2.1.1.72]
  MchiMG62_21700: DNA ligase [K10747; EC 6.5.1.1, 6.5.1.6, 6.5.1.7]
